Organism: Halonotius aquaticus. Proteins placed by automatic annotation (unreviewed entries).

Sub-pathway: GMP from XMP (L-Gln route)
Step 1 of 1: GMP synthase (glutamine-hydrolyzing) (EC 6.3.5.2). Genes: guaAB (DM826_11575, A0A3A6PLK1), guaAA (DM826_03525, A0A3A6PPK0)
  XMP + L-glutamine + ATP + H2O = GMP + L-glutamate + AMP + diphosphate + 2 H(+) [RHEA:11680]

Pathway: GMP biosynthesis (purine metabolism) in Halonotius aquaticus.
